Lysine biosynthesis in Cystobacter fuscus DSM 2262
Subsystem of EMBL GEMs Cystobacter fuscus DSM 2262, a genome-scale metabolic model of Cystobacter fuscus DSM 2262. It holds 3 reactions and 2 genes.
The model file names no subsystems; reactions are grouped by the subsystem or pathway that their identifiers have in BiGG, VMH, KEGG or MetaCyc, so a group may be only a fragment of its pathway.

1. L-2,3,4,5-tetrahydrodipicolinate N2-acetyltransferase (THPAT), EC 2.3.1.89
   Acetyl-CoA + H2O + 2,3,4,5-Tetrahydrodipicolinate => Coenzyme A + N-Acetyl-L-2-amino-6-oxopimelate  (cytosol)
   Genes: WP_081713856.1

2. E N-acetyl-L,L-diaminopimelate aminotransferase (ADAPAT), EC 2.6.1.-
   L-Glutamate + N-Acetyl-L-2-amino-6-oxopimelate <=> 2-Oxoglutarate + N6-Acetyl-LL-2,6-diaminoheptanedioate  (cytosol)
   Genes: WP_002625751.1

3. N-acetyl-L,L-diaminopimelate deacetylase (DAPDA), EC 3.5.1.47
   H2O + N6-Acetyl-LL-2,6-diaminoheptanedioate <=> LL-2,6-Diaminoheptanedioate + Acetate  (cytosol)